Pathway: Arabinogalactan biosynthesis - Mycobacterium - Cellulomonas wangleii
KEGG pathway cwan00572
Organism: Cellulomonas wangleii (Prokaryotes > Bacteria > Actinomycetota > Cellulomonas)
Genes are placed on KEGG's reference pathway by orthology. The organism may not use every step.
Class: Metabolism > Glycan biosynthesis and metabolism

[Reactions]
- Decaprenol phosphate + UDP-N-acetyl-D-glucosamine => GlcNAc-pyrophosphoryldecaprenol. UDP-N-acetyl-D-glucosamine + Decaprenol phosphate <=> UMP + GlcNAc-pyrophosphoryldecaprenol (R12075, EC 2.7.8.35). Catalysed by UDP-GlcNAc:undecaprenyl-phosphate/decaprenyl-phosphate GlcNAc-1-phosphate transferase: KG103_05555.
- GlcNAc-pyrophosphoryldecaprenol + dTDP-L-rhamnose => Rhamnosyl-N-acetyl-glucosaminyl-decaprenyl diphosphate. dTDP-L-rhamnose + GlcNAc-pyrophosphoryldecaprenol <=> dTDP + Rhamnosyl-N-acetyl-glucosaminyl-decaprenyl diphosphate (R12077, EC 2.4.1.289). Catalysed by N-acetylglucosaminyl-diphospho-decaprenol L-rhamnosyltransferase: KG103_11865.
